Pathway: Quorum sensing - Borrelia afzelii (FLI)
KEGG pathway baf02024
Organism: Borrelia afzelii (FLI) (Prokaryotes > Bacteria > Spirochaetota > Borreliella)
Derived from the reference map by orthology, which does not show that the pathway is active here.
Class: Cellular Processes > Cellular community - prokaryotes

Interactions and regulation (reference wiring, genes placed by orthology):
  Key: -> activation, -| inhibition, => induced expression, =| repressed expression, --- binding, -+- dissociation, ..> indirect effect, -/- lost interaction, ... state change.
  BAPKO_0386 [luxS] is linked to R-THMF (relation type not given)

Genes:
  BAPKO_0386: conserved hypothetical protein [K07173; EC 4.4.1.21]
  BAPKO_0139: long-chain-fatty-acid CoA ligase [K01897; EC 6.2.1.3]
  BAPKO_0624: long-chain-fatty-acid CoA ligase [K01897; EC 6.2.1.3]
  oppA-1 (BAPKO_0337): oligopeptide ABC transporter, periplasmic oligopeptide-binding protein [K15580]
  oppA-2 (BAPKO_0338): oligopeptide ABC transporter, periplasmic oligopeptide-binding protein [K15580]
  oppA-3 (BAPKO_0339): oligopeptide ABC transporter, periplasmic oligopeptide-binding protein [K15580]
  oppA-4 (BAPKO_2033): oligopeptide ABC transporter, periplasmic [K15580]
  oppA-5 (BAPKO_5014): oligopeptide ABC transporter, periplasmic oligopeptide-binding protein [K15580]
  oppB-1 (BAPKO_0340): oligopeptide ABC transporter, permease protein [K15581]
  oppC-1 (BAPKO_0341): oligopeptide ABC transporter, permease protein [K15582]
  oppD (BAPKO_0343): oligopeptide ABC transporter, ATP-binding protein [K15583]
  oppF (BAPKO_0344): oligopeptide ABC transporter, ATP-binding protein [K10823]
  oppB-2 (BAPKO_0793): oligopeptide ABC transporter, permease protein [K02033]
  BAPKO_0464: inner membrane protein [K03217]
  secE (BAPKO_0410): preprotein translocase subunit [K03073]
  BAPKO_0054: hypothetical protein [K03075]
  secY (BAPKO_0526): preprotein translocase subunit [K03076]
  BAPKO_0695: hypothetical protein [K03210]
  secA (BAPKO_0155): preprotein translocase subunit [K03070; EC 7.4.2.8]
  ftsY (BAPKO_0077): signal recognition particle-docking protein FtsY [K03110]
  ffh (BAPKO_0738): signal recognition particle protein [K03106; EC 3.6.5.4]
